Organism: Paracoccus methylarcula. Proteins placed by automatic annotation (unreviewed entries).

Sub-pathway: AMP from IMP
Step 1 of 2: adenylosuccinate synthase (EC 6.3.4.4). Genes: purA (A7A09_004945, A0A3R7NDQ9)
  IMP + L-aspartate + GTP = N(6)-(1,2-dicarboxyethyl)-AMP + GDP + phosphate + 2 H(+) [RHEA:15753]
Step 2 of 2: adenylosuccinate lyase (EC 4.3.2.2). Genes: A7A09_002675 (A0A3R7LRM4)
  (2S)-2-[5-amino-1-(5-phospho-beta-D-ribosyl)imidazole-4-carboxamido]succinate = 5-amino-1-(5-phospho-beta-D-ribosyl)imidazole-4-carboxamide + fumarate [RHEA:23920]
  N(6)-(1,2-dicarboxyethyl)-AMP = fumarate + AMP [RHEA:16853]

Pathway: AMP biosynthesis via de novo pathway (purine metabolism) in Paracoccus methylarcula.
